A KEGG organism pathway
Organism: Pacificitalea manganoxidans (Prokaryotes > Bacteria > Alphaproteobacteria > Pacificitalea)
Genes are placed on KEGG's reference pathway by orthology. The organism may not use every step.

## Genes
- CBW24_02880: endonuclease III [K10773; EC 3.2.2.-, 4.2.99.18]
- CBW24_09125: uracil-DNA glycosylase [K03648; EC 3.2.2.27]
- CBW24_01095: A/G-specific adenine glycosylase [K03575; EC 3.2.2.31]
- CBW24_15175: DNA-formamidopyrimidine glycosylase [K10563; EC 3.2.2.23, 4.2.99.18]
- CBW24_11560: 3-methyladenine DNA glycosylase [K01247; EC 3.2.2.21]
- CBW24_00250: DNA-3-methyladenine glycosylase [K01246; EC 3.2.2.20]
- CBW24_13855: uracil-DNA glycosylase [K21929; EC 3.2.2.27]
- CBW24_03045: uracil-DNA glycosylase [K21929; EC 3.2.2.27]
- CBW24_02905: exodeoxyribonuclease III [K01142; EC 3.1.11.2]
- CBW24_07375: exodeoxyribonuclease III [K01142; EC 3.1.11.2]
- CBW24_13950: DNA polymerase I [K02335; EC 2.7.7.7]
- CBW24_04795: single-stranded-DNA-specific exonuclease RecJ [K07462; EC 3.1.-.-]
- CBW24_07675: DNA ligase (NAD(+)) LigA [K01972; EC 6.5.1.2]

Name of this pathway: Base excision repair - Pacificitalea manganoxidans
KEGG pathway cmag03410
Class: Genetic Information Processing > Replication and repair
